MapMan bin: RNA processing > RNA modification > N6-threonylcarbamoylation
Species: Quercus lobata
Database: MapMan bin assignment (PLAZA 5.0)
Identifier: 16.5.2
Parent bin: RNA processing > RNA modification
Child terms with annotated genes: RNA processing > RNA modification > N6-threonylcarbamoylation > threonylcarbamoyl-AMP synthase (SUA5) (4); RNA processing > RNA modification > N6-threonylcarbamoylation > KEOPS/EKC threonylcarbamoyl-AMP synthase complex (7); RNA processing > RNA modification > N6-threonylcarbamoylation > mitochondrial tRNA threonylcarbamoyl transferase (1); RNA processing > RNA modification > N6-threonylcarbamoylation > tRNA adenine-N6-methyltransferase (1)

RNA processing > RNA modification > N6-threonylcarbamoylation > threonylcarbamoyl-AMP synthase (SUA5) (4):
QL03p063925, LOC115983543, QL03p063529, QL02p071425

RNA processing > RNA modification > N6-threonylcarbamoylation > KEOPS/EKC threonylcarbamoyl-AMP synthase complex (7):
- QL01p011010
- LOC115967663 (EKC/KEOPS complex subunit tprkb-like protein)
- LOC115978564 (EKC/KEOPS complex subunit TP53RK-like)
- LOC115959405 (transcription factor)
- QL12p020786
- LOC115953543 (probable tRNA N6-adenosine threonylcarbamoyltransferase)
- QL10p049056

RNA processing > RNA modification > N6-threonylcarbamoylation > mitochondrial tRNA threonylcarbamoyl transferase (1):
- GCP1 (glycoprotease 1)

RNA processing > RNA modification > N6-threonylcarbamoylation > tRNA adenine-N6-methyltransferase (1):
LOC115977360
